SLC25A34
Organism: Homo sapiens
Evidence: text mining, prediction, high-throughput screens or automatic expansion of pathway diagrams; not curated as such by hand
Identifier: Q6PIV7
Protein name: Solute carrier family 25 member 34

Text-mined or predicted regulation:
1. CTCF (Transcriptional repressor CTCF) regulates transcription of SLC25A34 [PAZAR, DoRothEA confidence D; PMID 21795385]
2. Transcription factors without a cited paper, each regulates transcription of SLC25A34: EGR1, HNF4A, TFAP2C [PAZAR, DoRothEA confidence D]

Intercellular roles and location: intracellular, receptor, transmembrane, transmembrane predicted